Organism: Eucalyptus grandis
Source: MapMan bin assignment (PLAZA 5.0)

Genes assigned to this bin (2):
- LOC104449507 (alpha-(1,4)-fucosyltransferase)
- Eucgr.F02598

MapMan bin: Protein modification > glycosylation > N-linked glycosylation > complex N-glycan maturation > alpha-1,4-fucosyltransferase
Identifier: 18.1.1.6.10
Parent bin: Protein modification > glycosylation > N-linked glycosylation > complex N-glycan maturation
